Chromatin organisation > DNA methylation > RNA-independent DNA methylation > ASI1-AIPP1-EDM2 chromatin silencing regulator complex > component ASI1/IBM2
Pisum sativum, MapMan bin assignment (PLAZA 5.0)

Identifier: 12.5.2.5.1
Parent bin: Chromatin organisation > DNA methylation > RNA-independent DNA methylation > ASI1-AIPP1-EDM2 chromatin silencing regulator complex

Genes assigned to this bin (4):
Psat0s1478g0400, Psat5g300800, Psat6g033680, Psat6g033840
